Prephenate biosynthesis in Alishewanella agri BL06

Class: Metabolic intermediate biosynthesis. Proteins placed by automatic annotation (unreviewed entries).

Sub-pathway: prephenate from chorismate
Step 1 of 1: chorismate mutase (EC 5.4.99.5); prephenate dehydratase (EC 4.2.1.51). Genes: AGRI_15841 (I9DNE4)
  chorismate = prephenate [RHEA:13897]
  prephenate + H(+) = 3-phenylpyruvate + CO2 + H2O [RHEA:21648]

Not placed at a step:
Other members. Genes: tyrA (AGRI_15821, I8U2D1)
